A KEGG organism pathway
Organism: Balaenoptera musculus (blue whale) (Eukaryotes > Animals > Mammals > Artiodactyla)
The steps and any description are KEGG's general ones. This genome's genes are matched to them by orthology.

Reaction sequence 1
Step 1: Glycine => 5-Aminolevulinate. Succinyl-CoA + Glycine <=> 5-Aminolevulinate + CoA + CO2 (R00830, EC 2.3.1.37). Catalysed by 5-aminolevulinate synthase: ALAS2 (118889268), ALAS1 (118903846).
Step 2: 5-Aminolevulinate => Porphobilinogen. 2 5-Aminolevulinate <=> Porphobilinogen + 2 H2O (R00036, EC 4.2.1.24). Catalysed by porphobilinogen synthase: ALAD (118897347).
Step 3: Porphobilinogen => Hydroxymethylbilane. 4 Porphobilinogen + H2O <=> Hydroxymethylbilane + 4 Ammonia (R00084, EC 2.5.1.61). Catalysed by hydroxymethylbilane synthase: HMBS (118899842), 118905302.
Step 4: Hydroxymethylbilane => Uroporphyrinogen III. Hydroxymethylbilane <=> Uroporphyrinogen III + H2O (R03165, EC 4.2.1.75). Catalysed by uroporphyrinogen-III synthase: UROS (118882294), 118902080.
Step 5: Uroporphyrinogen III => Coproporphyrinogen III. Uroporphyrinogen III <=> Coproporphyrinogen III + 4 CO2 (R03197, EC 4.1.1.37). Catalysed by uroporphyrinogen decarboxylase: UROD (118886710).
Step 6: Coproporphyrinogen III => Protoporphyrinogen IX. Coproporphyrinogen III + Oxygen <=> Protoporphyrinogen IX + 2 CO2 + 2 H2O (R03220, EC 1.3.3.3). Catalysed by coproporphyrinogen III oxidase: CPOX (118894632).
Step 7: Protoporphyrinogen IX => Protoporphyrin. Protoporphyrinogen IX + 3 Oxygen <=> Protoporphyrin + 3 Hydrogen peroxide (R03222, EC 1.3.3.4). Catalysed by protoporphyrinogen/coproporphyrinogen III oxidase: PPOX (118885753).
Step 8: Protoporphyrin => Heme. Protoporphyrin + Fe2+ <=> Heme + 2 H+ (R00310, EC 4.98.1.1). Catalysed by protoporphyrin/coproporphyrin ferrochelatase: FECH (118880092).

Reaction sequence 2 (genes listed for only part of it)
Step 1: L-Glutamyl-tRNA(Glu) => (S)-4-Amino-5-oxopentanoate. Reaction R04109. No gene is listed for this step.
Step 2: (S)-4-Amino-5-oxopentanoate => 5-Aminolevulinate. Reaction R02272. No gene is listed for this step.
Step 3: 5-Aminolevulinate => Porphobilinogen. Reaction R00036 (ALAD), as in step 2 of reaction sequence 1.
Step 4: Porphobilinogen => Hydroxymethylbilane. Reaction R00084 (HMBS, 118905302), as in step 3 of reaction sequence 1.
Step 5: Hydroxymethylbilane => Uroporphyrinogen III. Reaction R03165 (UROS, 118902080), as in step 4 of reaction sequence 1.
Step 6: Uroporphyrinogen III => Coproporphyrinogen III. Reaction R03197 (UROD), as in step 5 of reaction sequence 1.
Step 7: Coproporphyrinogen III => Coproporphyrin III. Coproporphyrinogen III + 3 Oxygen <=> Coproporphyrin III + 3 Hydrogen peroxide (R04178, EC 1.3.3.15). Catalysed by protoporphyrinogen/coproporphyrinogen III oxidase: PPOX.
Step 8: Coproporphyrin III => Fe-coproporphyrin III. Fe-coproporphyrin III + 2 H+ <=> Coproporphyrin III + Fe2+ (R11329, EC 4.99.1.9). Catalysed by protoporphyrin/coproporphyrin ferrochelatase: FECH.
Step 9: Fe-coproporphyrin III => Heme. Reaction R11522. No gene is listed for this step.

Further reactions
L-Glutamate => L-Glutamyl-tRNA(Glu). tRNA(Glu) + L-Glutamate + ATP <=> L-Glutamyl-tRNA(Glu) + Diphosphate + AMP (R05578, EC 6.1.1.17). Catalysed by glutamyl-tRNA synthetase: EARS2 (118881484), 118888126; bifunctional glutamyl/prolyl-tRNA synthetase: EPRS1 (118889560).
Cob(II)yrinate a,c diamide => Adenosyl cobyrinate a,c diamide. 2 ATP + 2 Cob(II)yrinate a,c diamide + [Reduced NADPH---hemoprotein reductase] <=> 2 Triphosphate + 2 Adenosyl cobyrinate a,c diamide + [Oxidized NADPH---hemoprotein reductase] (R12184, EC 2.5.1.17). Catalysed by cob(I)alamin adenosyltransferase: MMAB (118879814).
Cob(I)yrinate a,c diamide => Adenosyl cobyrinate a,c diamide. Cob(I)yrinate a,c diamide + ATP <=> Adenosyl cobyrinate a,c diamide + Triphosphate (R05220, EC 2.5.1.17). Catalysed by cob(I)alamin adenosyltransferase: MMAB.
Uroporphyrinogen I => Coproporphyrinogen I. Uroporphyrinogen I <=> Coproporphyrinogen I + 4 CO2 (R04972, EC 4.1.1.37). Catalysed by uroporphyrinogen decarboxylase: UROD.
Heme <=> Biliverdin + Fe2+. Heme + 3 [Reduced NADPH---hemoprotein reductase] + 3 Oxygen <=> Biliverdin + CO + Fe2+ + 3 [Oxidized NADPH---hemoprotein reductase] + 3 H2O (R00311, EC 1.14.14.18). Catalysed by heme oxygenase 1: HMOX1 (118901988); heme oxygenase 2: HMOX2 (118881874).
Fe2+ => Fe3+. Oxygen + 4 Fe2+ + 4 H+ <=> 4 Fe3+ + 2 H2O (R00078, EC 1.16.3.1). Catalysed by ferritin heavy chain: 118884441, 118885333, 118888258, 118888262, 118888737, PRRG1 (118888861), 118891259, FTH1 (118899892); ceruloplasmin: 118894560, CP (118894786); ferritin light chain: FTL (118884926), 118886357, 118888984, 118889235, 118893159, 118895323, 118895335, 118897760, 118902779, 118903444; hephaestin: HEPH (118888175), HEPHL1 (118898746); ferritin, mitochondrial: FTMT (118893284); frataxin: 118889076, FXN (118897170).
Biliverdin => Bilirubin. Bilirubin + NAD+ <=> Biliverdin + NADH + H+ (R02391, EC 1.3.1.24). Catalysed by biliverdin reductase: BLVRA (118900646); biliverdin reductase / flavin reductase: BLVRB (118885044).
Bilirubin => Bilirubin beta-diglucuronide. 2 UDP-glucuronate + Bilirubin <=> 2 UDP + Bilirubin beta-diglucuronide (R02389, EC 2.4.1.17). Catalysed by glucuronosyltransferase: 118895164, 118895705, 118896066, 118898000, UGT1A1 (118898302).
Bilirubin beta-diglucuronide => D-Urobilinogen. Bilirubin beta-diglucuronide + 2 H2O + 3 Reduced acceptor <=> D-Urobilinogen + 2 D-Glucuronate + 3 Acceptor (R04979, EC 3.2.1.31). Catalysed by beta-glucuronidase: GUSB (118880640).
Biliverdin => Bilirubin. Bilirubin + NADP+ <=> Biliverdin + NADPH + H+ (R02393, EC 1.3.1.24). Catalysed by biliverdin reductase: BLVRA; biliverdin reductase / flavin reductase: BLVRB.
Heme => Cytochrome c. Cytochrome c <=> Apocytochrome c + Heme (R02480, EC 4.4.1.17). Catalysed by cytochrome c heme-lyase: 118889111.
Heme => Heme O. Heme + H2O + trans,trans-Farnesyl diphosphate <=> Heme O + Diphosphate (R07411, EC 2.5.1.141). Catalysed by heme o synthase: 118887536.
Heme O => Heme A. Heme O + H2O + 2 Acceptor <=> Heme A + 2 Reduced acceptor (R07412, EC 1.17.99.9). Catalysed by heme a synthase: COX15 (118882272).
Cob(I)alamin => Cobamide coenzyme. ATP + Cob(I)alamin <=> Triphosphate + Cobamide coenzyme (R01492, EC 2.5.1.17). Catalysed by cob(I)alamin adenosyltransferase: MMAB.
Cobinamide => Adenosyl cobinamide. ATP + Cobinamide <=> Triphosphate + Adenosyl cobinamide (R07268, EC 2.5.1.17). Catalysed by cob(I)alamin adenosyltransferase: MMAB.

This pathway is Porphyrin metabolism - Balaenoptera musculus (blue whale).
KEGG pathway bmus00860
Class: Metabolism > Metabolism of cofactors and vitamins

Porphyrins are a group of chemical compounds with the backbone ring structure consisting of four linked pyrrole units. Metal complexes of porphyrins, as well as those of corrinoids with the one-carbon shorter ring structure, play important biological roles. They include iron-containing heme, magnesium-containing chlorophyll, nickel-containing coenzyme F430 and cobalt-containing cobamide (such as vitamin B12 coenzyme) as shown in this map.

Modules complete in this genome
Heme biosynthesis, animals and fungi, glycine => heme (M00868)
